Trehalose biosynthesis in Haematobacter massiliensis

Class: Glycan biosynthesis. Proteins placed by automatic annotation (unreviewed entries).

Member: alpha,alpha-trehalose-phosphate synthase (UDP-forming) (EC 2.4.1.15). Genes: CN97_13705 (A0A086Y8J5)
  D-glucose 6-phosphate + UDP-alpha-D-glucose = alpha,alpha-trehalose 6-phosphate + UDP + H(+) [RHEA:18889]
Member: trehalose-phosphatase (EC 3.1.3.12). Genes: CN97_13700 (A0A086Y8J4)
  alpha,alpha-trehalose 6-phosphate + H2O = alpha,alpha-trehalose + phosphate [RHEA:23420]
